Pathway: Protein processing in endoplasmic reticulum - Pelosinus sp. UFO1
KEGG pathway puf04141
Organism: Pelosinus sp. UFO1 (Prokaryotes > Bacteria > other Bacillota > Pelosinus)
The steps and any description are KEGG's general ones. This genome's genes are matched to them by orthology.
Class: Genetic Information Processing > Folding, sorting and degradation

The endoplasmic reticulum (ER) is a subcellular organelle where proteins are folded with the help of lumenal chaperones. Newly synthesized peptides enter the ER via the sec61 pore and are glycosylated. Correctly folded proteins are packaged into transport vesicles that shuttle them to the Golgi complex. Misfolded proteins are retained within the ER lumen in complex with molecular chaperones. Proteins that are terminally misfolded bind to BiP and are directed toward degradation through the proteasome in a process called ER-associated degradation (ERAD). Accumulation of misfolded proteins in the ER causes ER stress and activates a signaling pathway called the unfolded protein response (UPR). In certain severe situations, however, the protective mechanisms activated by the UPR are not sufficient to restore normal ER function and cells die by apoptosis.

## Genes
- UFO1_1151: Chaperone protein htpG [K04079]
- UFO1_0109: heat shock protein Hsp20 [K13993]
